Phenylacetate degradation in Enterocloster bolteae 90A9

Class: Aromatic compound metabolism. Proteins placed by automatic annotation (unreviewed entries).

Member: phenylacetate--CoA ligase (EC 6.2.1.30). Genes: HMPREF1085_02929 (R0AAW5), HMPREF1085_02926 (R0BYP2)
  2-phenylacetate + ATP + CoA = phenylacetyl-CoA + AMP + diphosphate [RHEA:20956]
